Propanoate degradation in Candidatus Nitrospira inopinata

Class: Organic acid metabolism. Proteins placed by automatic annotation (unreviewed entries).

Member: methylisocitrate lyase (EC 4.1.3.30). Genes: prpB (NITINOP_0935, A0A0S4KU05)
  (2S,3R)-3-hydroxybutane-1,2,3-tricarboxylate = pyruvate + succinate [RHEA:16809]
